# Protein biosynthesis > ribosome biogenesis > small ribosomal subunit (SSU) > SSU processome > pre-40S ribosomal subunit nuclear assembly > assembly factor (Sof1)

Organism: Physcomitrium patens
Source: MapMan bin assignment (MapMan store resource 542)

Genes assigned to this bin (1):
- pp3c9_6000v3.1

Identifier: 17.1.3.2.1.7
Parent bin: Protein biosynthesis > ribosome biogenesis > small ribosomal subunit (SSU) > SSU processome > pre-40S ribosomal subunit nuclear assembly
